Elp3
Organism: Mus musculus (translated from human by orthology)
Evidence: text mining, prediction, high-throughput screens or automatic expansion of pathway diagrams; not curated as such by hand
Identifier: Q9CZX0
Protein name: Elongator complex protein 3

Text-mined or predicted regulation:
1. Insr (Insulin receptor) acts on Elp3 [NetworKIN; PMID 17570479]
2. Lck (Proto-oncogene tyrosine-protein kinase LCK) acts on Elp3 [NetworKIN; PMID 17570479]
3. Transcription factors without a cited paper, each regulates transcription of Elp3: Cebpa, Ctcf, Esr1, Ets1, Fos, Foxa1, Gata3, Hnf4a, Sox2, Spi1, Tfap2c [PAZAR, DoRothEA confidence D]; Nr2f6, Prdm1, Setdb1 [ReMap, DoRothEA confidence D]
4. Phosphorylation at Tyr203 by Insr [KEA; PMID 17570479]; Lck [KEA; PMID 17570479]